Organism: Arachis duranensis
Source: PlantRegMap
Method: promoter scan with the factor's binding motif, no further support

Genes with the motif in their promoter (857):
Aradu.01IYU, Aradu.01PFD, Aradu.02I1H, Aradu.02NZN, Aradu.05B34, Aradu.06L51, Aradu.08UAJ, Aradu.097K8, Aradu.0E2FW, Aradu.0EA4R, Aradu.0F2HD, Aradu.0F8XV, Aradu.0G2ML, Aradu.0GB26, Aradu.0GK1P, Aradu.0HA70, Aradu.0L0FQ, Aradu.0LF9F, Aradu.0RF5Z, Aradu.0S6LE, Aradu.0T6MF, Aradu.0V53F, Aradu.0VM7C, Aradu.0VY5S, Aradu.0X4TI,
Aradu.104Z2, Aradu.10JS7, Aradu.134RU, Aradu.13BEB, Aradu.13J3H, Aradu.15B5T, Aradu.15BWA, Aradu.17JBY, Aradu.17ZWJ, Aradu.1E6JU, Aradu.1H4CB, Aradu.1J0IW, Aradu.1JL34, Aradu.1L1P8, Aradu.1L75J, Aradu.1QS77, Aradu.1X84T, Aradu.1Y3FC, Aradu.1Y6VN, Aradu.20IMG, Aradu.21F3C, Aradu.220N3, Aradu.22IYP, Aradu.237HP, Aradu.24A4H,
Aradu.254QE, Aradu.25KN6, Aradu.27A1J, Aradu.2B3TA, Aradu.2B55X, Aradu.2BK8J, Aradu.2HJ80, Aradu.2J2B2, Aradu.2J2S3, Aradu.2MF0J, Aradu.2SQ9G, Aradu.2TW0K, Aradu.2TW3V, Aradu.2W3AB, Aradu.2X4SQ, Aradu.2YI9N, Aradu.301P6, Aradu.3077T, Aradu.30JS6, Aradu.30Y6C, Aradu.31UBA, Aradu.31VER, Aradu.347A2, Aradu.35HL5, Aradu.36JFK,
Aradu.393MX, Aradu.39J25, Aradu.3C61H, Aradu.3DJ3B, Aradu.3E1Z0, Aradu.3E1ZE, Aradu.3E2SZ, Aradu.3GG00, Aradu.3H15Z, Aradu.3H35T, Aradu.3KF1I, Aradu.3LG5X, Aradu.3LH41, Aradu.3N07P, Aradu.3SW4C, Aradu.3UB0L, Aradu.3V1LI, Aradu.3XX5T, Aradu.3Y507, Aradu.404XL, Aradu.41HRG, Aradu.41VN6, Aradu.43C5A, Aradu.43GMM, Aradu.43KMV,
Aradu.45Q1G, Aradu.46D9T, Aradu.477JJ, Aradu.48B5U, Aradu.4985V, Aradu.4A356, Aradu.4A8AD, Aradu.4AQ1Z, Aradu.4B6K6, Aradu.4D16J, Aradu.4KH6I, Aradu.4LY04, Aradu.4Q300, Aradu.4VH05, Aradu.4VN8I, Aradu.4W8L7, Aradu.50RNX, Aradu.52X7T, Aradu.545W2, Aradu.54930, Aradu.56UXQ, Aradu.57SE1, Aradu.5849B, Aradu.595BH, Aradu.5B569,
Aradu.5H3U4, Aradu.5K9IP, Aradu.5L500, Aradu.5L8S5, Aradu.5P7KT, Aradu.5T28Z, Aradu.5Y5EN, Aradu.5ZJ8T, Aradu.614QT, Aradu.628VW, Aradu.639LQ, Aradu.65SQY, Aradu.69820, Aradu.6D9LS, Aradu.6HF2M, Aradu.6M5ME, Aradu.6PD7Q, Aradu.6R6RB, Aradu.6S6UA, Aradu.6S9EF, Aradu.6T93Q, Aradu.70NBC, Aradu.70U4X, Aradu.725QH, Aradu.7286N,
Aradu.72SHM, Aradu.72XAG, Aradu.73U9A, Aradu.75IX3, Aradu.75JKD, Aradu.75PQX, Aradu.75PUH, Aradu.770Q1, Aradu.790V9, Aradu.79NM3, Aradu.7A6JJ, Aradu.7C164, Aradu.7E2JG, Aradu.7E9IG, Aradu.7F7LP, Aradu.7H1SC, Aradu.7H2NF, Aradu.7I2FT, Aradu.7J2XB, Aradu.7M3LI, Aradu.7MS90, Aradu.7P5DH, Aradu.7S5VX, Aradu.7SJ8W, Aradu.7SK0N,
Aradu.7X3WY, Aradu.7X679, Aradu.7Y1UP, Aradu.7ZI8V, Aradu.828Q8, Aradu.82YXZ, Aradu.83I6G, Aradu.84U8V, Aradu.85KYS, Aradu.87DF7, Aradu.8AT25, Aradu.8D42Y, Aradu.8E6X3, Aradu.8FR2A, Aradu.8L3X2, Aradu.8LR0G, Aradu.8LS3T, Aradu.8M02Z, Aradu.8N97U, Aradu.8U72L, Aradu.8V13E, Aradu.8XH8T, Aradu.8Y4W7, Aradu.8ZR8X, Aradu.901ZT,
Aradu.90NM3, Aradu.90QAV, Aradu.90S6X, Aradu.914GP, Aradu.916CV, Aradu.94PKC, Aradu.94SRB, Aradu.94T7Q, Aradu.9661M, Aradu.96H72, Aradu.97A5I, Aradu.98KS9, Aradu.9A2T0, Aradu.9AB51, Aradu.9AI6Q, Aradu.9AT7R, Aradu.9D9ZT, Aradu.9F1DZ, Aradu.9G1ER, Aradu.9G7ZS, Aradu.9J2BB, Aradu.9M0EU, Aradu.9M8EF, Aradu.9S2ZL, Aradu.9WH4P,
Aradu.9X7AL, Aradu.9Z0RX, Aradu.A16BS, Aradu.A2F1I, Aradu.A2GGT, Aradu.A3A3K, Aradu.A3ZD3, Aradu.A527W, Aradu.A7GM3, Aradu.A7RL9, Aradu.A86G7, Aradu.A87UA, Aradu.A9N5F, Aradu.A9QYT, Aradu.ABF0E, Aradu.ADH9K, Aradu.AF9K6, Aradu.AFT57, Aradu.AH9Q8, Aradu.AH9TD, Aradu.AJ269, Aradu.AMB69, Aradu.AMI7N, Aradu.AT4F1, Aradu.ATW77,
Aradu.AU74Y, Aradu.AZ93R, Aradu.AZ96U, Aradu.B039Q, Aradu.B27XH, Aradu.B2ECK, Aradu.B37KY, Aradu.B47XB, Aradu.B5YI6, Aradu.BES66, Aradu.BF8NJ, Aradu.BFS6F, Aradu.BIW4R, Aradu.BJP29, Aradu.BL1S9, Aradu.BM19W, Aradu.BM69P, Aradu.BN3DF, Aradu.BN4MX, Aradu.BP7VP, Aradu.BRK2U, Aradu.BUY04, Aradu.BWC86, Aradu.BZ27F, Aradu.BZ5S5,
Aradu.C014Z, Aradu.C0Q0F, Aradu.C0S2I, Aradu.C1IWL, Aradu.C1Q0A, Aradu.C3N87, Aradu.C4TUZ, Aradu.C5RF6, Aradu.C702B, Aradu.C826W, Aradu.C8YK3, Aradu.C8ZMR, Aradu.C9H0X, Aradu.C9WV0, Aradu.CA14N, Aradu.CD5BK, Aradu.CFW7L, Aradu.CI3JS, Aradu.CK902, Aradu.CM4PY, Aradu.CM8HC, Aradu.CMJ3R, Aradu.CN1WR, Aradu.CXF8V, Aradu.CY97L,
Aradu.CZ3ID, Aradu.CZW32, Aradu.D04NJ, Aradu.D0NAW, Aradu.D28ER, Aradu.D2EQL, Aradu.D2MSY, Aradu.D2VEF, Aradu.D3L2C, Aradu.D3YFW, Aradu.D7A0B, Aradu.D7CXV, Aradu.D7VM0, Aradu.D8CWI, Aradu.D938J, Aradu.D9CZU, Aradu.DA6VK, Aradu.DDR40, Aradu.DEM7Q, Aradu.DGS8E, Aradu.DIK5R, Aradu.DK67P, Aradu.DM4CY, Aradu.DU72E, Aradu.DUR94,
Aradu.DZ2GN, Aradu.DZR3W, Aradu.E0ZB7, Aradu.E1LE1, Aradu.E1M5Z, Aradu.E2CMU, Aradu.E33FJ, Aradu.E3A56, Aradu.E3UD5, Aradu.E5B2R, Aradu.E5CXW, Aradu.E6DEX, Aradu.E6XL1, Aradu.E77FB, Aradu.E9QI4, Aradu.E9WFI, Aradu.E9XPD, Aradu.EAW11, Aradu.EC244, Aradu.ED1XY, Aradu.EHA06, Aradu.EIE9G, Aradu.EJ89F, Aradu.ELV3Q, Aradu.EMM34,
Aradu.EWH58, Aradu.EX5YL, Aradu.EZ75F, Aradu.F1B2T, Aradu.F1DS7, Aradu.F1FNP, Aradu.F283S, Aradu.F2QXB, Aradu.F3H3T, Aradu.F50QQ, Aradu.F9AQV, Aradu.F9GKE, Aradu.F9SP6, Aradu.FBV93, Aradu.FD2E7, Aradu.FF0MA, Aradu.FFE9E, Aradu.FJ2MK, Aradu.FMR9S, Aradu.FRK6S, Aradu.FRW8A, Aradu.FS8FK, Aradu.FSI5B, Aradu.FT7IR, Aradu.FV83T,
Aradu.FVA73, Aradu.FW8RU, Aradu.FWV05, Aradu.FZ3I8, Aradu.G2VFB, Aradu.G3RX1, Aradu.G41Q4, Aradu.G5IDI, Aradu.G5LF8, Aradu.G5UQY, Aradu.G6ZA5, Aradu.G713T, Aradu.G9044, Aradu.GC1Z5, Aradu.GDH79, Aradu.GFA5N, Aradu.GGI9Z, Aradu.GHE18, Aradu.GM7SL, Aradu.GP5WA, Aradu.GQD5X, Aradu.GVC6C, Aradu.GX25B, Aradu.GX5W4, Aradu.H0A5F,
Aradu.H2RVW, Aradu.H461B, Aradu.H5DGA, Aradu.H7D2E, Aradu.HH067, Aradu.HIK92, Aradu.HJ6LT, Aradu.HMU6L, Aradu.HRY5Q, Aradu.HS2H7, Aradu.HT97N, Aradu.HW3QJ, Aradu.HWP1N, Aradu.HWT05, Aradu.HX0KC, Aradu.HX6U0, Aradu.HZL0S, Aradu.I08Z6, Aradu.I3NDS, Aradu.I45TJ, Aradu.I47UM, Aradu.I4VPY, Aradu.I4YJI, Aradu.I6169, Aradu.I6K6Y,
Aradu.I6VUB, Aradu.I722Z, Aradu.I7XQM, Aradu.I8GUK, Aradu.I8R5I, Aradu.I8ZUP, Aradu.IAV7T, Aradu.IB82H, Aradu.IBG9B, Aradu.IBY74, Aradu.IDL2G, Aradu.IDU2U, Aradu.IF1FB, Aradu.II9HS, Aradu.IIB0P, Aradu.IK07D, Aradu.ILV6M, Aradu.IM5C6, Aradu.IME0P, Aradu.IW073, Aradu.IW1LW, Aradu.IXF4G, Aradu.IYI0S, Aradu.IZ0CE, Aradu.J1P2T,
Aradu.J2P5E, Aradu.J3TE5, Aradu.J3U5D, Aradu.J4SMU, Aradu.J4XWG, Aradu.J5LJF, Aradu.J6LLI, Aradu.J85DC, Aradu.J86YI, Aradu.J8XFK, Aradu.J9U19, Aradu.JA4ZV, Aradu.JDE7S, Aradu.JE7IW, Aradu.JG0ME, Aradu.JK9P5, Aradu.JL9ML, Aradu.JQG3M, Aradu.JQQ3G, Aradu.JU0M9, Aradu.JV73Y, Aradu.JX4DR, Aradu.JYE6D, Aradu.K00WP, Aradu.K17EL,
Aradu.K2Q8R, Aradu.K2UJH, Aradu.K4APN, Aradu.K73MN, Aradu.KAA61, Aradu.KD0CV, Aradu.KD75T, Aradu.KDR78, Aradu.KG1UW, Aradu.KGX2I, Aradu.KHH68, Aradu.KI3RY, Aradu.KJ7MW, Aradu.KL6Y0, Aradu.KM2RW, Aradu.KMX7Q, Aradu.KNX76, Aradu.KPJ13, Aradu.KR8L4, Aradu.KS17M, Aradu.KY2G7, Aradu.KZ4HC, Aradu.KZ6FY, Aradu.L0GI8, Aradu.L0ZIY,
Aradu.L1B9Z, Aradu.L1QNF, Aradu.L1TQM, Aradu.L3K73, Aradu.L61P7, Aradu.L839P, Aradu.L89IT, Aradu.L8CA4, Aradu.L8SVN, Aradu.L9CJB, Aradu.L9R8I, Aradu.LA4G9, Aradu.LBM8H, Aradu.LC0RE, Aradu.LCH2B, Aradu.LJC5T, Aradu.LP9E6, Aradu.LQN4T, Aradu.LTA3C, Aradu.LU25J, Aradu.LUG5M, Aradu.LV51Z, Aradu.LVQ5H, Aradu.LYT7G, Aradu.M1JE3,
Aradu.M1RQT, Aradu.M3CK1, Aradu.M3KDI, Aradu.M45DS, Aradu.M5811, Aradu.M7W99, Aradu.M8CZU, Aradu.M8IWB, Aradu.M8KJJ, Aradu.M9308, Aradu.MES0M, Aradu.MFA2R, Aradu.MG3NV, Aradu.MGI6J, Aradu.MI6KF, Aradu.MIN9E, Aradu.MJ2Y3, Aradu.MJ7TV, Aradu.MK13L, Aradu.MK1FN, Aradu.MK81W, Aradu.ML4YJ, Aradu.ML5CY, Aradu.ML5PW, Aradu.ML8EZ,
Aradu.MM2LQ, Aradu.MM8M8, Aradu.MMU59, Aradu.MQF7Y, Aradu.MRP2T, Aradu.MS5Z0, Aradu.MVT4J, Aradu.MW11Y, Aradu.MWZ9M, Aradu.N23J5, Aradu.N2IL4, Aradu.N47AG, Aradu.N64IJ, Aradu.N6RAF, Aradu.N728N, Aradu.N7MUQ, Aradu.N8EHT, Aradu.NA077, Aradu.NF293, Aradu.NFH0D, Aradu.NI3BV, Aradu.NIA9I, Aradu.NJ1ET, Aradu.NLE9W, Aradu.NMZ3U,
Aradu.NND2F, Aradu.NP2GT, Aradu.NT5AR, Aradu.NT9AZ, Aradu.NX0D1, Aradu.NYJ6A, Aradu.NZ2S3, Aradu.P1A1F, Aradu.P2B76, Aradu.P81AE, Aradu.P8C3D, Aradu.P8SU9, Aradu.P8TUV, Aradu.P9ETF, Aradu.P9H52, Aradu.PJ78V, Aradu.PK3ZP, Aradu.PK4JR, Aradu.PNK3K, Aradu.PP26M, Aradu.PPK9L, Aradu.PQ485, Aradu.PSJ98, Aradu.PWV09, Aradu.Q044S,
Aradu.Q097W, Aradu.Q0MB8, Aradu.Q0V88, Aradu.Q0VG9, Aradu.Q2W1L, Aradu.Q2WGT, Aradu.Q330Y, Aradu.Q3CVS, Aradu.Q454W, Aradu.Q4C71, Aradu.Q50YX, Aradu.Q5BFV, Aradu.Q5UQV, Aradu.Q65MQ, Aradu.Q8FV3, Aradu.Q8TYH, Aradu.Q8UNU, Aradu.Q8W8F, Aradu.Q95MC, Aradu.Q9JNX, Aradu.QA3MD, Aradu.QC8QG, Aradu.QF28B, Aradu.QG8F6, Aradu.QIR0Y,
Aradu.QKC9X, Aradu.QL2WJ, Aradu.QLG9S, Aradu.QM0R4, Aradu.QMJ1T, Aradu.QT5QU, Aradu.QT7U9, Aradu.QU5A2, Aradu.QWP4U, Aradu.QXQ1E, Aradu.R1FTX, Aradu.R2B96, Aradu.R4BPQ, Aradu.R4E1U, Aradu.R65GQ, Aradu.R6HZB, Aradu.R7CBM, Aradu.R7UVV, Aradu.R8T0J, Aradu.R8Z9M, Aradu.R9S8R, Aradu.R9TMR, Aradu.RAR5J, Aradu.RB60U, Aradu.RC4V1,
Aradu.RG8LQ, Aradu.RI7MX, Aradu.RMH27, Aradu.RN59F, Aradu.RQQ24, Aradu.RR91N, Aradu.RSI8W, Aradu.RW9GA, Aradu.RY73H, Aradu.S10MZ, Aradu.S1N5F, Aradu.S1SG6, Aradu.S1ZNM, Aradu.S4UH1, Aradu.S5JZI, Aradu.S68YF, Aradu.S7SVA, Aradu.S821T, Aradu.SBB2J, Aradu.SC3I7, Aradu.SDQ6B, Aradu.SN8SI, Aradu.SPV18, Aradu.SRM2Y, Aradu.SSN7P,
Aradu.ST036, Aradu.SUS70, Aradu.SVI3N, Aradu.SW1CB, Aradu.SX0Q7, Aradu.T1DCS, Aradu.T1IKR, Aradu.T1YYL, Aradu.T2TSL, Aradu.T59KJ, Aradu.T6B66, Aradu.T6C91, Aradu.T7CCI, Aradu.T7HWZ, Aradu.T8Z4V, Aradu.T9YFU, Aradu.T9YMT, Aradu.TB877, Aradu.TBV51, Aradu.TC2V6, Aradu.TC69C, Aradu.TCH84, Aradu.TCQ2L, Aradu.TF4C3, Aradu.TG19J,
Aradu.TGL7C, Aradu.TH3YB, Aradu.THA4X, Aradu.TIT96, Aradu.TJL9X, Aradu.TM66X, Aradu.TS5IT, Aradu.TU79H, Aradu.U033V, Aradu.U07GC, Aradu.U1G16, Aradu.U33B1, Aradu.U3IZ9, Aradu.U3N78, Aradu.U4CD7, Aradu.U53UJ, Aradu.U5UM6, Aradu.U723S, Aradu.U79FN, Aradu.U7SFR, Aradu.U95FU, Aradu.U9E9K, Aradu.UC9WV, Aradu.UH3IY, Aradu.ULI7Q,
Aradu.UP0S8, Aradu.UQR72, Aradu.UR751, Aradu.UTT3P, Aradu.UWB88, Aradu.UX2B6, Aradu.UX2LU, Aradu.UXG76, Aradu.UXN6T, Aradu.UZ2DQ, Aradu.UZT5W, Aradu.V09JZ, Aradu.V1K3S, Aradu.V1YHS, Aradu.V22C1, Aradu.V2M77, Aradu.V45SG, Aradu.V4ARJ, Aradu.V6FA2, Aradu.V7RU0, Aradu.V8EG4, Aradu.V8MVM, Aradu.V9JQG, Aradu.VB4H3, Aradu.VB6WV,
Aradu.VG3CJ, Aradu.VH19Q, Aradu.VL3IZ, Aradu.VM38K, Aradu.VMQ71, Aradu.VNC99, Aradu.VND9R, Aradu.VR9HJ, Aradu.VS3UG, Aradu.VTZ6D, Aradu.VV7ST, Aradu.VW5I8, Aradu.VW9JZ, Aradu.VX30A, Aradu.VXD1Z, Aradu.VXN08, Aradu.VYL3S, Aradu.W0CU1, Aradu.W1F3I, Aradu.W1GIR, Aradu.W2R37, Aradu.W3DTP, Aradu.W4P5R, Aradu.W5WIK, Aradu.W67TR,
Aradu.W6WUP, Aradu.W7U8K, Aradu.W8PQD, Aradu.W9FE6, Aradu.W9THW, Aradu.WC9UW, Aradu.WCG6B, Aradu.WF5M4, Aradu.WG6C7, Aradu.WI4BU, Aradu.WK6SH, Aradu.WQY6T, Aradu.WRQ70, Aradu.WVP33, Aradu.WYH7P, Aradu.X0BI2, Aradu.X4VGS, Aradu.X513P, Aradu.X5K3E, Aradu.X6LRW, Aradu.X7LLL, Aradu.X8Q0I, Aradu.X8RD5, Aradu.X9ETM, Aradu.X9YRF,
Aradu.XAB7K, Aradu.XEB03, Aradu.XI9S9, Aradu.XM8V9, Aradu.XN3IU, Aradu.XPG3C, Aradu.XRA1G, Aradu.XVQ80, Aradu.XW267, Aradu.XW8AZ, Aradu.Y11EH, Aradu.Y1F6Q, Aradu.Y23WY, Aradu.Y3I8Z, Aradu.Y44CQ, Aradu.Y4L72, Aradu.Y5MD8, Aradu.Y5W87, Aradu.Y6Q3B, Aradu.Y6WCA, Aradu.Y7HLB, Aradu.Y876Y, Aradu.YB7BD, Aradu.YD75M, Aradu.YJC68,
Aradu.YLG36, Aradu.YLV00, Aradu.YN1Y7, Aradu.YPG9B, Aradu.YTC49, Aradu.YU74D, Aradu.YVH9W, Aradu.YWC0U, Aradu.YZQ69, Aradu.Z16E3, Aradu.Z293E, Aradu.Z2ZEN, Aradu.Z4PCL, Aradu.Z5PZW, Aradu.Z6BFA, Aradu.Z6CBC, Aradu.Z6X3K, Aradu.Z74A8, Aradu.Z7TG8, Aradu.Z8JLA, Aradu.Z8SSD, Aradu.Z8XIW, Aradu.ZC8B7, Aradu.ZE3IA, Aradu.ZH6RA,
Aradu.ZL9WR, Aradu.ZM6PA, Aradu.ZQI74, Aradu.ZTT42, Aradu.ZU0H3, Aradu.ZX248, Aradu.ZY91A

Regulon: Aradu.54E1H targets
